ZSCAN22: predicted functional interactions
Reactome functional interaction network. Organism: Homo sapiens.

ZSCAN22 has a predicted functional interaction (classifier score) with IKZF4 (0.88), KLF16 (0.89), OVOL3 (0.89), ZBTB24 (0.89), ZBTB48 (0.89), ZFP2 (0.89), ZFP3 (0.91), ZFP41 (0.88), ZFP69B (0.89), ZFP82 (0.88), ZFP90 (0.88), ZKSCAN1 (0.89), ZKSCAN4 (0.97), ZKSCAN7 (0.96), ZKSCAN8 (0.89), ZNF10 (0.89), ZNF114 (0.89), ZNF124 (0.89), ZNF165 (0.89), ZNF169 (0.89), ZNF174 (0.94), ZNF18 (0.89), ZNF180 (0.89), ZNF19 (0.89), ZNF20 (0.91), ZNF202 (0.90), ZNF213 (0.91), ZNF215 (0.89), ZNF224 (0.89), ZNF232 (0.89), ZNF239 (0.89), ZNF24 (0.94), ZNF256 (0.89), ZNF263 (0.97), ZNF266 (0.89), ZNF273 (0.89), ZNF287 (0.89), ZNF300 (0.89), ZNF32 (0.89), ZNF322 (0.91), ZNF324B (0.91), ZNF337 (0.91), ZNF33A (0.89), ZNF33B (0.89), ZNF341 (0.91), ZNF343 (0.89), ZNF35 (0.89), ZNF350 (0.89), ZNF383 (0.89), ZNF391 (0.89), ZNF394 (0.89), ZNF396 (0.89), ZNF397 (0.97), ZNF398 (0.89), ZNF404 (0.91), ZNF408 (0.88), ZNF410 (0.89), ZNF415 (0.90), ZNF425 (0.88), ZNF426 (0.90), ZNF436 (0.89), ZNF439 (0.89), ZNF440 (0.89), ZNF444 (0.97), ZNF446 (0.97), ZNF449 (0.97), ZNF460 (0.89), ZNF473 (0.89), ZNF483 (0.97), ZNF496 (0.97), ZNF500 (0.89), ZNF501 (0.89), ZNF502 (0.89), ZNF524 (0.89), ZNF544 (0.91), ZNF550 (0.89), ZNF555 (0.89), ZNF559 (0.91), ZNF564 (0.91), ZNF567 (0.89), ZNF599 (0.91), ZNF614 (0.91), ZNF621 (0.89), ZNF628 (0.89), ZNF641 (0.89), ZNF646 (0.89), ZNF649 (0.89), ZNF662 (0.88), ZNF664 (0.88), ZNF677 (0.89), ZNF679 (0.89), ZNF69 (0.89), ZNF696 (0.90), ZNF707 (0.91), ZNF740 (0.88), ZNF75D (0.88), ZNF778 (0.89), ZNF785 (0.89), ZNF79 (0.89), ZNF83 (0.89), ZNF835 (0.91), ZNF846 (0.89), ZSCAN1 (0.94), ZSCAN16 (0.97), ZSCAN18 (0.96), ZSCAN2 (0.89), ZSCAN20 (0.95), ZSCAN21 (0.94), ZSCAN23 (0.97), ZSCAN25 (0.97), ZSCAN26 (0.91), ZSCAN29 (0.89), ZSCAN30 (0.89), ZSCAN31 (0.89), ZSCAN32 (0.97), ZSCAN4 (0.89), ZSCAN5A (0.89), ZSCAN5B (0.89), ZSCAN9 (0.97).